Aminoacyl-tRNA synthetases in Caldalkalibacillus thermarum TA2.A1

Genome GCF_019856495.1 (Bacilli); 23 of 26 orthologous groups present.

- AlaS, Alanyl-tRNA synthetase (COG0013; EC 6.1.1.7): HUR95_RS14605 (WP_007503589.1, 880 aa)
  tRNA(Ala) + L-alanine + ATP = L-alanyl-tRNA(Ala) + AMP + diphosphate
- AsnS, Aspartyl/asparaginyl-tRNA synthetase (COG0017; EC 6.1.1.22): HUR95_RS10185 (WP_042685675.1, 431 aa)
  tRNA(Asn) + L-asparagine + ATP = L-asparaginyl-tRNA(Asn) + AMP + diphosphate + H(+)
- ArgS, Arginyl-tRNA synthetase (COG0018; EC 6.1.1.19): HUR95_RS12405 (WP_007505651.1, 564 aa)
  tRNA(Arg) + L-arginine + ATP = L-arginyl-tRNA(Arg) + AMP + diphosphate
- AspS, Aspartyl-tRNA synthetase (COG0173; EC 6.1.1.12): HUR95_RS14670 (WP_007506374.1, 590 aa)
  tRNA(Asp) + L-aspartate + ATP = L-aspartyl-tRNA(Asp) + AMP + diphosphate
- CysS, Cysteinyl-tRNA synthetase (COG0215; EC 6.1.1.16): HUR95_RS03095 (WP_007502779.1, 464 aa)
  tRNA(Cys) + L-cysteine + ATP = L-cysteinyl-tRNA(Cys) + AMP + diphosphate
- GatA, Asp-tRNAAsn/Glu-tRNAGln amidotransferase A subunit or related amidase (COG0154; EC 6.3.5.7): HUR95_RS04735 (WP_007502908.1, 485 aa), HUR95_RS08010 (WP_007502615.1, 476 aa), HUR95_RS12175 (WP_222822609.1, 473 aa)
  L-glutamyl-tRNA(Gln) + L-glutamine + ATP + H2O = L-glutaminyl-tRNA(Gln) + L-glutamate + ADP + phosphate + H(+)
- GatB, Asp-tRNAAsn/Glu-tRNAGln amidotransferase B subunit (COG0064): HUR95_RS04740 (WP_007502907.1, 477 aa)
- GatC, Asp-tRNAAsn/Glu-tRNAGln amidotransferase C subunit (COG0721): HUR95_RS04730 (WP_007502910.1, 97 aa)
- GlyS, Glycyl-tRNA synthetase beta subunit (COG0751; EC 6.1.1.14): HUR95_RS14080 (WP_007504932.1, 697 aa)
  tRNA(Gly) + glycine + ATP = glycyl-tRNA(Gly) + AMP + diphosphate
- GlyQ, Glycyl-tRNA synthetase alpha subunit (COG0752; EC 6.1.1.14): HUR95_RS14085 (WP_007504933.1, 297 aa)
  tRNA(Gly) + glycine + ATP = glycyl-tRNA(Gly) + AMP + diphosphate
- HisS, Histidyl-tRNA synthetase (COG0124; EC 6.1.1.21): HUR95_RS14675 (WP_222822684.1, 426 aa)
  tRNA(His) + L-histidine + ATP = L-histidyl-tRNA(His) + AMP + diphosphate + H(+)
- IleS, Isoleucyl-tRNA synthetase (COG0060; EC 6.1.1.5): HUR95_RS12355 (WP_007505665.1, 926 aa)
  tRNA(Ile) + L-isoleucine + ATP = L-isoleucyl-tRNA(Ile) + AMP + diphosphate
- LeuS, Leucyl-tRNA synthetase (COG0495; EC 6.1.1.4): HUR95_RS14340 (WP_007505517.1, 811 aa)
  tRNA(Leu) + L-leucine + ATP = L-leucyl-tRNA(Leu) + AMP + diphosphate
- LysU, Lysyl-tRNA synthetase (class II) (COG1190; EC 6.1.1.6): HUR95_RS02955 (WP_007502298.1, 494 aa)
  tRNA(Lys) + L-lysine + ATP = L-lysyl-tRNA(Lys) + AMP + diphosphate
- MetG, Methionyl-tRNA synthetase (COG0143; EC 6.1.1.10): HUR95_RS02720 (WP_007506030.1, 664 aa)
  tRNA(Met) + L-methionine + ATP = L-methionyl-tRNA(Met) + AMP + diphosphate
- PheS, Phenylalanyl-tRNA synthetase alpha subunit (COG0016; EC 6.1.1.20): HUR95_RS07085 (WP_042685512.1, 344 aa)
  tRNA(Phe) + L-phenylalanine + ATP = L-phenylalanyl-tRNA(Phe) + AMP + diphosphate + H(+)
- PheT, Phenylalanyl-tRNA synthetase beta subunit (COG0072; EC 6.1.1.20): HUR95_RS07090 (WP_222823128.1, 806 aa)
  tRNA(Phe) + L-phenylalanine + ATP = L-phenylalanyl-tRNA(Phe) + AMP + diphosphate + H(+)
- ProS, Prolyl-tRNA synthetase (COG0442; EC 6.1.1.15): HUR95_RS11680 (WP_007503184.1, 568 aa)
  tRNA(Pro) + L-proline + ATP = L-prolyl-tRNA(Pro) + AMP + diphosphate
- SerS, Seryl-tRNA synthetase (COG0172; EC 6.1.1.11): HUR95_RS02590 (WP_007506003.1, 424 aa)
  (1) tRNA(Ser) + L-serine + ATP = L-seryl-tRNA(Ser) + AMP + diphosphate + H(+). (2) tRNA(Sec) + L-serine + ATP = L-seryl-tRNA(Sec) + AMP + diphosphate + H(+)
- TrpS, Tryptophanyl-tRNA synthetase (COG0180; EC 6.1.1.2): HUR95_RS09800 (WP_007503980.1, 330 aa)
  tRNA(Trp) + L-tryptophan + ATP = L-tryptophyl-tRNA(Trp) + AMP + diphosphate + H(+)
- TyrS, Tyrosyl-tRNA synthetase (COG0162; EC 6.1.1.1): HUR95_RS07520 (WP_007502740.1, 412 aa)
  tRNA(Tyr) + L-tyrosine + ATP = L-tyrosyl-tRNA(Tyr) + AMP + diphosphate + H(+)
- ThrS, Threonyl-tRNA synthetase (COG0441; EC 6.1.1.3): HUR95_RS06990 (WP_222823126.1, 645 aa)
  tRNA(Thr) + L-threonine + ATP = L-threonyl-tRNA(Thr) + AMP + diphosphate + H(+)
- ValS, Valyl-tRNA synthetase (COG0525; EC 6.1.1.9): HUR95_RS14965 (WP_007506305.1, 891 aa)
  tRNA(Val) + L-valine + ATP = L-valyl-tRNA(Val) + AMP + diphosphate
Not found in this genome: GRS1 (COG0423), LysS (COG1384), SepRS (COG2024)
